4 hydroxyphenylacetate catabolism in Paenibacillus sanguinis 2301083 DSM 16941
Subsystem of EMBL GEMs Paenibacillus sanguinis 2301083 DSM 16941, a genome-scale metabolic model of Paenibacillus sanguinis 2301083 DSM 16941. It holds 6 reactions and 2 genes.
The model file names no subsystems; reactions are grouped by the subsystem or pathway that their identifiers have in BiGG, VMH, KEGG or MetaCyc, so a group may be only a fragment of its pathway.

- FADH2 + O2 + 4-Hydroxyphenylacetate → FAD + H2O + 3-4-Dihydroxyphenylacetate in the cytosol. 4 hydroxyphenylacetate 3 monooxygenase FADH2 (EC 1.14.14.9), encoded by WP_018752551.1.
- O2 + 3-4-Dihydroxyphenylacetate → H+ + 2-Hydroxy-5-carboxymethylmuconate-Semialdehyde in the cytosol. 3 4 dihydroxyphenylacetate 2 3 dioxygenase (EC 1.13.11.15), no gene assigned.
- H2O + NAD+ + 2-Hydroxy-5-carboxymethylmuconate-Semialdehyde → 2 H+ + NADH + 5-Carboxymethyl-2-hydroxymuconate in the cytosol. 4 carboxy 2 hydroxymuconate 6 semialdehyde dehydrogenase (EC 1.2.1.60), no gene assigned.
- H+ + 5-Carboxy-2-oxohept-3-enedioate → CO2 + 2-Hydroxyhepta-2-4-dienedioate in the cytosol. 5 carboxy 2 oxohept 3 enedioate decarboxylation, encoded by WP_026263277.1.
- H2O + 2-Hydroxyhepta-2-4-dienedioate → 4-Hydroxy-2-ketopimelate in the cytosol. 2hh24dd hydratase, no gene assigned.
- 4-Hydroxy-2-ketopimelate → Pyruvate + Succinic semialdehyde in the cytosol. 4h2kpi Lyase (EC 4.1.2.52), no gene assigned.